Transport, extracellular in Flavobacterium granuli DSM 19729
Subsystem of EMBL GEMs Flavobacterium granuli DSM 19729, a genome-scale metabolic model of Flavobacterium granuli DSM 19729. It holds 33 reactions and 12 genes.
The model file names no subsystems; reactions are grouped by the subsystem or pathway that their identifiers have in BiGG, VMH, KEGG or MetaCyc, so a group may be only a fragment of its pathway.

1. 4 aminobutyrate reversible transport in via proton symport
   4-Aminobutanoate [extracellular space] + H+ [extracellular space] ⇌ 4-Aminobutanoate [cytosol] + H+ [cytosol]

2. Acetaldehyde reversible transport
   Acetaldehyde [extracellular space] ⇌ Acetaldehyde [cytosol]
   Genes: none (spontaneous)

3. L alanine reversible transport via proton symport
   L-Alanine [extracellular space] + H+ [extracellular space] ⇌ L-Alanine [cytosol] + H+ [cytosol]
   Genes: WP_072939296.1

4. L arganine reversible transport via proton symport
   L-Arginine [extracellular space] + H+ [extracellular space] → L-Arginine [cytosol] + H+ [cytosol]
   Genes: WP_072944406.1

5. Benzoate transport (diffusion)
   Benzoate [extracellular space] ⇌ Benzoate [cytosol]
   Genes: none (spontaneous)

6. Choline transport via proton symport
   Choline [extracellular space] + H+ [extracellular space] ⇌ Choline [cytosol] + H+ [cytosol]

7. CO2 transporter via diffusion
   CO2 [extracellular space] ⇌ CO2 [cytosol]
   Genes: none (spontaneous)

8. Deoxyadenosine transport in via proton symport
   Deoxyadenosine [extracellular space] + H+ [extracellular space] → Deoxyadenosine [cytosol] + H+ [cytosol]
   Genes: WP_072943305.1

9. Deoxycytidine transport in via proton symport
   Deoxycytidine [extracellular space] + H+ [extracellular space] → Deoxycytidine [cytosol] + H+ [cytosol]
   Genes: WP_072943305.1

10. Deoxyguanosine transport in via proton symport
   Deoxyguanosine [extracellular space] + H+ [extracellular space] → Deoxyguanosine [cytosol] + H+ [cytosol]
   Genes: WP_072943305.1

11. Deoxyinosine transport in via proton symport
   Deoxyinosine [extracellular space] + H+ [extracellular space] → Deoxyinosine [cytosol] + H+ [cytosol]
   Genes: WP_072943305.1

12. Deoxyuridine transport in via proton symport
   Deoxyuridine [extracellular space] + H+ [extracellular space] → Deoxyuridine [cytosol] + H+ [cytosol]
   Genes: WP_072943305.1

13. L-fucose transport via proton symport
   L-Fucose [extracellular space] + H+ [extracellular space] ⇌ L-Fucose [cytosol] + H+ [cytosol]
   Genes: WP_084089547.1

14. D-glucose transport in via proton symport
   D-Glucose [extracellular space] + H+ [extracellular space] → D-Glucose [cytosol] + H+ [cytosol]
   Genes: WP_072943888.1

15. Glyceraldehyde facilitated diffusion
   D-Glyceraldehyde [extracellular space] ⇌ D-Glyceraldehyde [cytosol]

16. Glycolate transport via proton symport, reversible
   Glycolate [extracellular space] + H+ [extracellular space] ⇌ Glycolate [cytosol] + H+ [cytosol]

17. Guanosine transport in via proton symport
   Guanosine [extracellular space] + H+ [extracellular space] → Guanosine [cytosol] + H+ [cytosol]
   Genes: WP_072943305.1

18. Glutathione transport
   Reduced glutathione [extracellular space] → Reduced glutathione [cytosol]

19. H2O transport via diffusion
   H2O [extracellular space] ⇌ H2O [cytosol]
   Genes: none (spontaneous)

20. H2St
   Hydrogen sulfide [extracellular space] ⇌ Hydrogen sulfide [cytosol]
   Genes: none (spontaneous)

21. Potassium reversible transport  via proton symport
   H+ [extracellular space] + Potassium [extracellular space] → H+ [cytosol] + Potassium [cytosol]
   Genes: WP_072941210.1

22. Lactose transport via proton symport
   H+ [extracellular space] + Lactose [extracellular space] ⇌ H+ [cytosol] + Lactose [cytosol]

23. Sodium proton antiporter  HNA is 11
   Sodium [cytosol] + H+ [extracellular space] → H+ [cytosol] + Sodium [extracellular space]
   Genes: WP_072945944.1

24. Ammonia reversible transport
   Ammonium [extracellular space] ⇌ Ammonium [cytosol]
   Genes: WP_072944817.1 (can also be spontaneous)

25. NO transport (diffusion)
   Nitric oxide [extracellular space] ⇌ Nitric oxide [cytosol]

26. O2 transport  diffusion
   O2 [extracellular space] ⇌ O2 [cytosol]
   Genes: none (spontaneous)

27. Phosphate reversible transport via symport
   H+ [extracellular space] + Phosphate [extracellular space] ⇌ H+ [cytosol] + Phosphate [cytosol]
   Genes: WP_072937985.1

28. Putrescine/ornithine antiporter
   Ornithine [cytosol] + Putrescine [extracellular space] ⇌ Putrescine [cytosol] + Ornithine [extracellular space]
   Genes: WP_072939039.1

29. Succinate transport via proton symport
   H+ [extracellular space] + Succinate [extracellular space] ⇌ H+ [cytosol] + Succinate [cytosol]
   Genes: WP_072945979.1

30. Thiamine transport in via proton symport
   H+ [extracellular space] + Thiamin [extracellular space] → H+ [cytosol] + Thiamin [cytosol]

31. Urea transport via facilitate diffusion
   Urea [extracellular space] ⇌ Urea [cytosol]
   Genes: WP_072945092.1

32. Uridine transport in via proton symport
   H+ [extracellular space] + Uridine [extracellular space] → H+ [cytosol] + Uridine [cytosol]
   Genes: WP_072943305.1

33. Xanthosine transport in via proton symport
   H+ [extracellular space] + Xanthosine [extracellular space] ⇌ H+ [cytosol] + Xanthosine [cytosol]
   Genes: WP_072943305.1

Genes: WP_072939296.1, WP_072944406.1, WP_072943305.1, WP_084089547.1, WP_072943888.1, WP_072941210.1, WP_072945944.1, WP_072944817.1, WP_072937985.1, WP_072939039.1, WP_072945979.1, WP_072945092.1